EMBL GEMs Catenuloplanes japonicus NRRL B 16061: Vitamins and Cofactor Biosynthesis
Organism: Catenuloplanes japonicus NRRL B 16061
12 reactions and 10 genes.
The model file names no subsystems; reactions are grouped by the subsystem or pathway that their identifiers have in BiGG, VMH, KEGG or MetaCyc, so a group may be only a fragment of its pathway.

- CoA + H2O -> 2 H+ + Pantetheine 4'-phosphate + Adenosine 3',5'-bisphosphate in the cytosol. Acyl Carrier Protein Synthase (EC 3.6.1.-), encoded by WP_033343525.1.
- Chorismate + H+ + IMP + Phosphoenolpyruvate -> CO2 + 2 Phosphate + Pyruvate + Futalosine in the cytosol. Futalosine synthase, encoded by WP_033339256.1.
- H2O + Futalosine -> Hypoxanthine + De-hypoxanthine futalosine in the cytosol. Futalosine hydrolase (EC 3.2.2.26), encoded by WP_085066335.1.
- 2 S-Adenosyl-L-methionine + 2 Flavodoxin reduced + De-hypoxanthine futalosine -> 2 5'-Deoxyadenosine + 2 Flavodoxin semi oxidized + 2 L-Methionine + Cyclic de-hypoxanthine futalosine in the cytosol. Dehypoxanthinylfutalosine cyclase, encoded by WP_033339250.1.
- Cyclic de-hypoxanthine futalosine -> 1,4-Dihydroxy-2-naphthoate + D-Glyceraldehyde in the cytosol. 1,4-dihydroxy-6-naphthoate synthase, encoded by WP_033339186.1.
- 4-Amino-5-hydroxymethyl-2-methylpyrimidine + CTP -> 4-Amino-2-methyl-5-phosphomethylpyrimidine + CDP + H+ in the cytosol. Hydroxymethylpyrimidine kinase (CTP), encoded by WP_033342930.1.
- 4-Amino-5-hydroxymethyl-2-methylpyrimidine + UTP -> 4-Amino-2-methyl-5-phosphomethylpyrimidine + H+ + UDP in the cytosol. Hydroxymethylpyrimidine kinase (UTP), encoded by WP_033342930.1.
- 4-Amino-5-hydroxymethyl-2-methylpyrimidine + GTP -> 4-Amino-2-methyl-5-phosphomethylpyrimidine + GDP + H+ in the cytosol. Hydroxymethylpyrimidine kinase (GTP), encoded by WP_033342930.1.
- D-4'-Phosphopantothenate + CTP + L-Cysteine -> N-((R)-4-Phosphopantothenoyl)-L-cysteine + CDP + H+ + Phosphate in the cytosol. Phosphopantothenate-cysteine ligase (EC 6.3.2.5), encoded by WP_033341756.1.
- 2 S-Adenosyl-L-methionine + Coproporphyrinogen III + 2 NADPH + 2 Ferredoxin (oxidized form 4:2) -> 2 CO2 + 2 5'-Deoxyadenosine + 2 H+ + 2 L-Methionine + 2 NADP+ + Protoporphyrinogen IX + 2 Ferredoxin (reduced form 4:2) in the cytosol. Oxygen Independent coproporphyrinogen-III oxidase, encoded by WP_085066195.1.
- 2-C-methyl-D-erythritol 2,4-cyclodiphosphate + H+ + Ferredoxin (reduced form 4:2) -> 1-hydroxy-2-methyl-2-(E)-butenyl 4-diphosphate + H2O + Ferredoxin (oxidized form 4:2) in the cytosol. 2C-methyl-D-erythritol 2,4 cyclodiphosphate dehydratase, encoded by WP_033343841.1.
- 3 FAD + Protoporphyrinogen IX -> 3 FADH2 + Protoporphyrin in the cytosol. Protoporphyrinogen oxidase (anaerobic, FAD), encoded by WP_085067024.1.

Genes: WP_033343525.1, WP_085066195.1, WP_033339186.1, WP_033339250.1, WP_085066335.1, WP_033339256.1, WP_033342930.1, WP_033343841.1, WP_033341756.1, WP_085067024.1